NRROS: predicted functional interactions
Reactome functional interaction network. Organism: Homo sapiens.

- NRROS has a predicted functional interaction (classifier score) with CD180 (0.91), CD84 (0.89).